# Nucleotide metabolism > purines > ribonucleotide (RN) anabolism > phosphoribosyldiphosphate 5-amidotransferase

Organism: Oryza sativa ssp. indica
Source: MapMan bin assignment (PLAZA 5.0)

Genes assigned to this bin (2):
- OsR498G0102423600.01
- OsR498G0510899100.01

Identifier: 6.1.1.1
Parent bin: Nucleotide metabolism > purines > ribonucleotide (RN) anabolism
